# Cell cycle organisation > organellar DNA replication > DNA primase and helicase (TWINKLE)

Organism: Punica granatum
Source: MapMan bin assignment (PLAZA 5.0)

Genes assigned to this bin (1):
- PGR044G1782

Identifier: 13.5.2
Parent bin: Cell cycle organisation > organellar DNA replication
